Arginine and proline metabolism in Paenisporosarcina quisquiliarum SK 55
Subsystem of EMBL GEMs Paenisporosarcina quisquiliarum SK 55, a genome-scale metabolic model of Paenisporosarcina quisquiliarum SK 55. It holds 27 reactions and 25 genes.
The model file names no subsystems; reactions are grouped by the subsystem or pathway that their identifiers have in BiGG, VMH, KEGG or MetaCyc, so a group may be only a fragment of its pathway.

1. Adenosylmethionine decarboxylase, EC 4.1.1.50
   S-Adenosyl-L-methionine + H+ => S-Adenosylmethioninamine + CO2  (cytosol)
   Genes: WP_090564207.1

2. Spermidine synthase, EC 2.5.1.16
   S-Adenosylmethioninamine + Putrescine => 5-Methylthioadenosine + H+ + Spermidine  (cytosol)
   Genes: WP_090564527.1

3. Methylthioadenosine nucleosidase, EC 3.2.2.9
   5-Methylthioadenosine + H2O => 5-Methylthio-D-ribose + Adenine  (cytosol)
   Genes: WP_090563894.1

4. 5-methylthioribose kinase, EC 2.7.1.100
   5-Methylthio-D-ribose + ATP => ADP + H+ + 5-Methylthio-5-deoxy-D-ribose 1-phosphate  (cytosol)
   Genes: WP_090567541.1

5. 5-methylthioribose-1-phosphate isomerase, EC 5.3.1.23
   5-Methylthio-5-deoxy-D-ribose 1-phosphate <=> 5-Methylthio-5-deoxy-D-ribulose 1-phosphate  (cytosol)
   Genes: WP_090567545.1

6. 5-Methylthio-5-deoxy-D-ribulose 1-phosphate dehydratase, EC 4.2.1.109
   5-Methylthio-5-deoxy-D-ribulose 1-phosphate => H2O + 2,3-diketo-5-methylthio-1-phosphopentane  (cytosol)
   Genes: WP_090567532.1

7. Aminopeptidase (pro-gly)
   H2O + L-Prolinylglycine => Glycine + L-Proline  (cytosol)
   Genes: WP_090567144.1 or WP_090569548.1

8. Proline dehydrogenase, EC 1.5.99.8
   FAD + L-Proline => 1-Pyrroline-5-carboxylate + FADH2 + H+  (cytosol)
   Genes: WP_090565212.1

9. 1-pyrroline-5-carboxylate dehydrogenase, EC 1.5.1.12
   1-Pyrroline-5-carboxylate + 2 H2O + NAD+ => L-Glutamate + H+ + NADH  (cytosol)
   Genes: WP_090567215.1

10. N-acetylglutamate synthase, EC 2.3.1.1
   Acetyl-CoA + L-Glutamate => N-Acetyl-L-glutamate + CoA + H+  (cytosol)
   Genes: WP_090565551.1

11. Acetylglutamate kinase, EC 2.7.2.8
   N-Acetyl-L-glutamate + ATP => N-Acetyl-L-glutamyl 5-phosphate + ADP  (cytosol)
   Genes: WP_090565549.1

12. N-acetyl-g-glutamyl-phosphate reductase, EC 1.2.1.38
   N-Acetyl-L-glutamate 5-semialdehyde + NADP+ + Phosphate <=> N-Acetyl-L-glutamyl 5-phosphate + H+ + NADPH  (cytosol)
   Genes: WP_090565740.1

13. Acetylornithine transaminase, EC 2.6.1.11
   N2-Acetyl-L-ornithine + 2-Oxoglutarate <=> N-Acetyl-L-glutamate 5-semialdehyde + L-Glutamate  (cytosol)
   Genes: WP_090565547.1

14. N-acetylornithine deacetylase
   N-Acetyl-L-glutamate 5-semialdehyde + H2O => Acetate + L-Glutamate 5-semialdehyde  (cytosol)

15. L-glutamate 5-semialdehyde dehydratase (spontaneous)
   L-Glutamate 5-semialdehyde => 1-Pyrroline-5-carboxylate + H+ + H2O  (cytosol)
   Genes: none (spontaneous)

16. Pyrroline-5-carboxylate reductase, EC 1.5.1.2
   1-Pyrroline-5-carboxylate + 2 H+ + NADPH => NADP+ + L-Proline  (cytosol)
   Genes: WP_090569520.1

17. 2-keto-4-methylthiobutyrate transamination, EC 2.6.1.5, 2.6.1.57
   L-Glutamate + 2-keto-4-methylthiobutyrate => 2-Oxoglutarate + L-Methionine  (cytosol)
   Genes: WP_090565186.1

18. Ornithine transaminase, EC 2.6.1.13
   2-Oxoglutarate + Ornithine => L-Glutamate + L-Glutamate 5-semialdehyde  (cytosol)
   Genes: WP_090567218.1

19. Putrescine Transaminase, EC 2.6.1.82
   2-Oxoglutarate + Putrescine => 4-Aminobutanal + L-Glutamate  (cytosol)

20. Argininosuccinate synthase, EC 6.3.4.5
   L-Aspartate + ATP + L-Citrulline => AMP + N(omega)-(L-Arginino)succinate + H+ + Diphosphate  (cytosol)
   Genes: WP_090569503.1

21. Argininosuccinate lyase, EC 4.3.2.1
   N(omega)-(L-Arginino)succinate <=> L-Arginine + Fumarate  (cytosol)
   Genes: WP_090569500.1

22. Arginine decarboxylase, EC 4.1.1.19
   L-Arginine + H+ => Agmatine + CO2  (cytosol)
   Genes: WP_090562987.1

23. Agmatinase, EC 3.5.3.11
   Agmatine + H2O => Putrescine + Urea  (cytosol)
   Genes: WP_090564525.1

24. Carbamoyl-phosphate synthase (glutamine-hydrolysing), EC 6.3.5.5
   2 ATP + L-Glutamine + H2O + Bicarbonate => 2 ADP + Carbamoyl phosphate + L-Glutamate + 2 H+ + Phosphate  (cytosol)
   Genes: WP_090562761.1 and WP_090562764.1

25. Ornithine cyclodeaminase, EC 4.3.1.12
   Ornithine => Ammonium + L-Proline  (cytosol)
   Genes: WP_090563626.1

26. Succinate-semialdehyde dehydrogenase (NAD), EC 1.2.1.24
   H2O + NAD+ + Succinic semialdehyde => 2 H+ + NADH + Succinate  (cytosol)
   Genes: WP_090564969.1

27. Succinate-semialdehyde dehydrogenase (NADP), EC 1.2.1.79
   H2O + NADP+ + Succinic semialdehyde => 2 H+ + NADPH + Succinate  (cytosol)
   Genes: WP_090564969.1

Genes: WP_090565549.1, WP_090565551.1, WP_090565547.1, WP_090564207.1, WP_090564525.1, WP_090565740.1, WP_090567144.1, WP_090569548.1, WP_090562987.1, WP_090569500.1, WP_090569503.1, WP_090562761.1, WP_090562764.1, WP_090567532.1, WP_090563894.1, WP_090567545.1, WP_090567541.1, WP_090563626.1, WP_090567218.1, WP_090567215.1, WP_090569520.1, WP_090565212.1, WP_090564527.1, WP_090564969.1, WP_090565186.1